IMP biosynthesis via salvage pathway in Anopheles dirus

Class: Purine metabolism. Proteins placed by automatic annotation (unreviewed entries).

Other members. Genes: ADIR001317 (A0A182N109)
